Lipoprotein biosynthesis (N-acyl transfer) in Sinomicrobium oceani

Class: Protein modification. Proteins placed by automatic annotation (unreviewed entries).

Member: apolipoprotein N-acyltransferase (EC 2.3.1.269). Genes: lnt (SAMN02927921_00099, A0A1K1LMZ4)
  N-terminal S-1,2-diacyl-sn-glyceryl-L-cysteinyl-[lipoprotein] + a glycerophospholipid = N-acyl-S-1,2-diacyl-sn-glyceryl-L-cysteinyl-[lipoprotein] + a 2-acyl-sn-glycero-3-phospholipid + H(+) [RHEA:48228]
